Organism: Oryza rufipogon
Source: OrufipogonCyc enzyme list, placed on PMN pathways by enzyme name (computationally predicted pathway/genome database)

Reactions in order:
1. an acetoacetyl-[acp] + NADPH + H+ => a (3R)-3-hydroxybutanoyl-[acp] + NADP+ (EC 1.1.1.100)
   no enzyme is linked to this step in the database
2. a (3R)-3-hydroxybutanoyl-[acp] => H2O + a (2E)-but-2-enoyl-[acp] (EC 4.2.1.59)
   no enzyme is linked to this step in the database
3. a (2E)-but-2-enoyl-[acp] + NADPH + H+ => a butanoyl-[acp] + NADP+ (EC 1.3.1.39, 1.3.1.10)
   no enzyme is linked to this step in the database
4. a butanoyl-[acp] + a malonyl-[acp] + H+ => a 3-oxohexanoyl-[acp] + CO2 + a soluble [acyl-carrier protein] (EC 2.3.1.179, 2.3.1.41)
   no enzyme is linked to this step in the database
5. a 3-oxohexanoyl-[acp] + NADPH + H+ => a (3R)-3-hydroxyhexanoyl-[acp] + NADP+ (EC 1.1.1.100)
   no enzyme is linked to this step in the database
6. a (3R)-3-hydroxyhexanoyl-[acp] => a (2E)-hex-2-enoyl-[acp] + H2O (EC 4.2.1.59)
   no enzyme is linked to this step in the database
7. a (2E)-hex-2-enoyl-[acp] + NADPH + H+ => a hexanoyl-[acp] + NADP+ (EC 1.3.1.39, 1.3.1.10)
   no enzyme is linked to this step in the database
8. a hexanoyl-[acp] + a malonyl-[acp] + H+ => a 3-oxooctanoyl-[acp] + CO2 + a soluble [acyl-carrier protein] (EC 2.3.1.179, 2.3.1.41)
   no enzyme is linked to this step in the database
9. a 3-oxooctanoyl-[acp] + NADPH + H+ => a (3R)-3-hydroxyoctanoyl-[acp] + NADP+ (EC 1.1.1.100)
   no enzyme is linked to this step in the database
10. a (3R)-3-hydroxyoctanoyl-[acp] => a (2E)-oct-2-enoyl-[acp] + H2O (EC 4.2.1.59)
   no enzyme is linked to this step in the database
11. a (2E)-oct-2-enoyl-[acp] + NADPH + H+ => an octanoyl-[acp] + NADP+ (EC 1.3.1.39, 1.3.1.10)
   no enzyme is linked to this step in the database
12. an octanoyl-[acp] + a malonyl-[acp] + H+ => a 3-oxodecanoyl-[acp] + CO2 + a soluble [acyl-carrier protein] (EC 2.3.1.179, 2.3.1.41)
   no enzyme is linked to this step in the database
13. a 3-oxodecanoyl-[acp] + NADPH + H+ => a (3R)-3-hydroxydecanoyl-[acp] + NADP+ (EC 1.1.1.100)
   no enzyme is linked to this step in the database
14. a (3R)-3-hydroxydecanoyl-[acp] => a (2E)-dec-2-enoyl-[acp] + H2O (EC 4.2.1.59)
   no enzyme is linked to this step in the database
15. a (2E)-dec-2-enoyl-[acp] + NADPH + H+ => a decanoyl-[acp] + NADP+ (EC 1.3.1.104, 1.3.1.10, 1.3.1.39)
   no enzyme is linked to this step in the database
16. a decanoyl-[acp] + a malonyl-[acp] + H+ => a 3-oxododecanoyl-[acp] + CO2 + a soluble [acyl-carrier protein] (EC 2.3.1.179, 2.3.1.41)
   no enzyme is linked to this step in the database
17. a 3-oxododecanoyl-[acp] + NADPH + H+ => a (3R)-3-hydroxydodecanoyl-[acp] + NADP+ (EC 1.1.1.100)
   no enzyme is linked to this step in the database
18. a (3R)-3-hydroxydodecanoyl-[acp] => a (2E)-dodec-2-enoyl-[acp] + H2O (EC 4.2.1.59)
   no enzyme is linked to this step in the database
19. a (2E)-dodec-2-enoyl-[acp] + NADPH + H+ => a dodecanoyl-[acp] + NADP+ (EC 1.3.1.104, 1.3.1.10, 1.3.1.39)
   no enzyme is linked to this step in the database
20. a dodecanoyl-[acp] + a malonyl-[acp] + H+ => a 3-oxotetradecanoyl-[acp] + CO2 + a soluble [acyl-carrier protein] (EC 2.3.1.41, 2.3.1.179)
   no enzyme is linked to this step in the database
21. a 3-oxotetradecanoyl-[acp] + NADPH + H+ => a (3R)-3-hydroxytetradecanoyl-[acp] + NADP+ (EC 1.1.1.100)
   no enzyme is linked to this step in the database
22. a (3R)-3-hydroxytetradecanoyl-[acp] => a (2E)-tetradec-2-enoyl-[acp] + H2O (EC 4.2.1.59)
   no enzyme is linked to this step in the database
23. a (2E)-tetradec-2-enoyl-[acp] + NADPH + H+ => a myristoyl-[acp] + NADP+ (EC 1.3.1.104, 1.3.1.10, 1.3.1.39)
   no enzyme is linked to this step in the database
24. a myristoyl-[acp] + a malonyl-[acp] + H+ => a 3-oxohexadecanoyl-[acp] + CO2 + a soluble [acyl-carrier protein] (EC 2.3.1.179, 2.3.1.41)
   no enzyme is linked to this step in the database
25. a 3-oxohexadecanoyl-[acp] + NADPH + H+ => a (3R)-3-hydroxyhexadecanoyl-[acp] + NADP+ (EC 1.1.1.100)
   no enzyme is linked to this step in the database
26. a (3R)-3-hydroxyhexadecanoyl-[acp] => H2O + a (2E)-hexadec-2-enoyl-[acp] (EC 4.2.1.59)
   no enzyme is linked to this step in the database
27. a (2E)-hexadec-2-enoyl-[acp] + NADPH + H+ => a palmitoyl-[acp] + NADP+ (EC 1.3.1.104, 1.3.1.10, 1.3.1.39)
   no enzyme is linked to this step in the database
28. a palmitoyl-[acp] + H2O => palmitate + a soluble [acyl-carrier protein] + H+ (EC 3.1.2.14)
   no enzyme is linked to this step in the database
29. palmitate + coenzyme A + ATP => palmitoyl-CoA + diphosphate + AMP (EC 6.2.1.3)
   enzyme: palmitate-CoA ligase, encoded by ORUFI11G02840, ORUFI11G04270, ORUFI11G18070, ORUFI12G03070, ORUFI12G04770, ORUFI05G02380, ORUFI01G27990, ORUFI01G29620, ORUFI05G12320, ORUFI06G03880

Genes (10): ORUFI11G02840, ORUFI11G04270, ORUFI11G18070, ORUFI12G03070, ORUFI12G04770, ORUFI05G02380, ORUFI01G27990, ORUFI01G29620, ORUFI05G12320, ORUFI06G03880

Pathway name: palmitate biosynthesis III

Identifier: PWY-8279
Pathway class: Palmitate Biosynthesis
Linked pathways: an acetoacetyl-[acp] -> fatty acid biosynthesis initiation I
Evidence in the reference record: computational
